FAD biosynthesis in Lactobacillus rodentium

Class: Cofactor biosynthesis. Proteins placed by automatic annotation (unreviewed entries).

Sub-pathway: FAD from FMN
Step 1 of 1: FAD synthase (EC 2.7.7.2); riboflavin kinase (EC 2.7.1.26). Genes: ribF (LrDSM24759_10610, A0A2Z6TQQ0)
  FMN + ATP + H(+) = FAD + diphosphate [RHEA:17237]
  riboflavin + ATP = FMN + ADP + H(+) [RHEA:14357]
